DNA damage response > nucleotide excision repair (NER) > global genome nucleotide excision repair (GG-NER) > UV-damaged DNA-binding protein (UV-DDB) heterodimer > ubiquitination complex adapter component DDB1
Chenopodium quinoa, MapMan bin assignment (PLAZA 5.0)

Identifier: 14.6.1.3.1
Parent bin: DNA damage response > nucleotide excision repair (NER) > global genome nucleotide excision repair (GG-NER) > UV-damaged DNA-binding protein (UV-DDB) heterodimer

Genes assigned to this bin (2):
- LOC110685431 (DNA damage-binding protein 1-like)
- LOC110692623 (DNA damage-binding protein 1)
